Organism: Rothia koreensis. Proteins placed by automatic annotation (unreviewed entries).

Sub-pathway: D-ribose 5-phosphate from beta-D-ribopyranose
Step 2 of 2: ribokinase (EC 2.7.1.15). Genes: rbsK (GMA10_11590, A0A7K1LLR9)
  D-ribose + ATP = D-ribose 5-phosphate + ADP + H(+) [RHEA:13697]

Pathway: D-ribose degradation (carbohydrate metabolism) in Rothia koreensis.
